Organism: Chenopodium quinoa
Source: MapMan bin assignment (PLAZA 5.0)

Genes assigned to this bin (2):
- LOC110698015 (protein TWIN LOV 1)
- LOC110713597 (protein TWIN LOV 1-like)

MapMan bin: External stimuli response > light > UV-A/blue light > PLP-mediated photoperception > photoreceptor (PLP)
Identifier: 26.1.2.4.1
Parent bin: External stimuli response > light > UV-A/blue light > PLP-mediated photoperception
